MapMan bin: Amino acid metabolism > degradation > branched-chain amino acid > acyl-CoA dehydrogenase oxidation
Species: Vaccinium macrocarpon
Database: MapMan bin assignment (PLAZA 5.0)
Identifier: 4.2.7.8
Parent bin: Amino acid metabolism > degradation > branched-chain amino acid
Child terms with annotated genes: Amino acid metabolism > degradation > branched-chain amino acid > acyl-CoA dehydrogenase oxidation > ETF electron transfer flavoprotein heterodimer (2); Amino acid metabolism > degradation > branched-chain amino acid > acyl-CoA dehydrogenase oxidation > electron transfer flavoprotein-ubiquinone oxidoreductase (ETF-QO) (1)

Amino acid metabolism > degradation > branched-chain amino acid > acyl-CoA dehydrogenase oxidation > ETF electron transfer flavoprotein heterodimer (2):
- vmacro11755
- vmacro15431

Amino acid metabolism > degradation > branched-chain amino acid > acyl-CoA dehydrogenase oxidation > electron transfer flavoprotein-ubiquinone oxidoreductase (ETF-QO) (1):
vmacro00635
